A KEGG organism pathway
Organism: Cyanobacterium aponinum (Prokaryotes > Bacteria > Cyanobacteriota > Cyanobacterium)
Genes are placed on KEGG's reference pathway by orthology. The organism may not use every step.

Genes
* Cyan10605_0370: transcription-repair coupling factor [K03723; EC 5.6.2.4]
* Cyan10605_1234: Excinuclease ABC subunit A [K03701]
* Cyan10605_3109: Excinuclease ABC subunit B [K03702]
* Cyan10605_1414: Excinuclease ABC subunit C [K03703]
* Cyan10605_0041: UvrD/REP helicase [K03657; EC 5.6.2.4]
* Cyan10605_2808: ATP-dependent DNA helicase, Rep family [K03657; EC 5.6.2.4]
* Cyan10605_0665: DNA polymerase I [K02335; EC 2.7.7.7]
* Cyan10605_1427: DNA ligase [K01972; EC 6.5.1.2]

The pathway described above: Nucleotide excision repair - Cyanobacterium aponinum
KEGG pathway can03420
Class: Genetic Information Processing > Replication and repair
